Organism: Candidatus Kinetoplastidibacterium galati TCC219. Proteins placed by automatic annotation (unreviewed entries).

Sub-pathway: phenylpyruvate from prephenate
Step 1 of 1: prephenate dehydratase (EC 4.2.1.51); chorismate mutase (EC 5.4.99.5). Genes: ST1E_0772 (M1LU99)
  prephenate + H(+) = 3-phenylpyruvate + CO2 + H2O [RHEA:21648]
  chorismate = prephenate [RHEA:13897]

Pathway: L-phenylalanine biosynthesis (amino-acid biosynthesis) in Candidatus Kinetoplastidibacterium galati TCC219.
